Pathway: Naphthalene degradation - Evansella cellulosilytica
KEGG pathway bco00626
Organism: Evansella cellulosilytica (Prokaryotes > Bacteria > Bacilli > Evansella)
Derived from the reference map by orthology, which does not show that the pathway is active here.
Class: Metabolism > Xenobiotics biodegradation and metabolism

[Reactions]
- 1-Hydroxymethylnaphthalene => 1-Naphthaldehyde. 1-Hydroxymethylnaphthalene + NAD+ <=> 1-Naphthaldehyde + NADH + H+ (R06917, EC 1.1.1.1). Catalysed by S-(hydroxymethyl)glutathione dehydrogenase / alcohol dehydrogenase: Bcell_3340; acetaldehyde dehydrogenase / alcohol dehydrogenase: Bcell_1976.
- (2-Naphthyl)methanol => 2-Naphthaldehyde. (2-Naphthyl)methanol + NAD+ <=> 2-Naphthaldehyde + NADH + H+ (R06927, EC 1.1.1.1). Catalysed by S-(hydroxymethyl)glutathione dehydrogenase / alcohol dehydrogenase: Bcell_3340; acetaldehyde dehydrogenase / alcohol dehydrogenase: Bcell_1976.
